RNA processing > RNA splicing > U2-type-intron-specific major spliceosome > U2 small nuclear ribonucleoprotein particle (snRNP) > SPF45/RBM17 pre-mRNA splicing factor
Ostreococcus lucimarinus, MapMan bin assignment (Mercator4 X4, Ensembl Plants 39)

Identifier: 16.4.1.2.8
Parent bin: RNA processing > RNA splicing > U2-type-intron-specific major spliceosome > U2 small nuclear ribonucleoprotein particle (snRNP)

Genes assigned to this bin (1):
- OSTLU_29530 (hypothetical protein)
